One subsystem of EMBL GEMs Bacillus lentus NBRC 16444, a genome-scale metabolic model of Bacillus lentus NBRC 16444: 17 reactions and 17 genes.
The model file names no subsystems; reactions are grouped by the subsystem or pathway that their identifiers have in BiGG, VMH, KEGG or MetaCyc, so a group may be only a fragment of its pathway.

1. Phosphoribosylaminoimidazole carboxylase, EC 6.3.4.18
   5-amino-1-(5-phospho-D-ribosyl)imidazole + ATP + Bicarbonate => 5-phosphoribosyl-5-carboxyaminoimidazole + ADP + H+ + Phosphate  (cytosol)
   Genes: WP_066142389.1

2. Phosphoribosylaminoimidazole carboxylase (mutase rxn), EC 5.4.99.18
   5-amino-1-(5-phospho-D-ribosyl)imidazole-4-carboxylate <=> 5-phosphoribosyl-5-carboxyaminoimidazole  (cytosol)
   Genes: WP_066142389.1

3. Aspartate carbamoyltransferase, EC 2.1.3.2
   L-Aspartate + Carbamoyl phosphate => N-Carbamoyl-L-aspartate + H+ + Phosphate  (cytosol)
   Genes: WP_066139845.1

4. Dihydroorotase, EC 3.5.2.3
   (S)-Dihydroorotate + H2O <=> N-Carbamoyl-L-aspartate + H+  (cytosol)
   Genes: WP_066139842.1

5. CTP synthase (glutamine), EC 6.3.4.2
   ATP + L-Glutamine + H2O + UTP => ADP + CTP + L-Glutamate + 2 H+ + Phosphate  (cytosol)
   Genes: WP_066143928.1

6. Dihydoorotic acid dehydrogenase  irreversible, EC 1.3.99.11
   (S)-Dihydroorotate + O2 => Hydrogen peroxide + Orotate  (cytosol)
   Genes: WP_066139831.1 and WP_066139834.1

7. Orotate phosphoribosyltransferase, EC 2.4.2.10
   Orotidine 5'-phosphate + Diphosphate <=> Orotate + 5-Phospho-alpha-D-ribose 1-diphosphate  (cytosol)
   Genes: WP_066139824.1

8. Glutamine phosphoribosyldiphosphate amidotransferase, EC 2.4.2.14
   L-Glutamine + H2O + 5-Phospho-alpha-D-ribose 1-diphosphate => L-Glutamate + Diphosphate + 5-Phospho-beta-D-ribosylamine  (cytosol)
   Genes: WP_066135639.1 or WP_082788697.1

9. Phosphoribosylglycinamide synthase, EC 6.3.4.13
   ATP + Glycine + 5-Phospho-beta-D-ribosylamine <=> ADP + N1-(5-Phospho-D-ribosyl)glycinamide + H+ + Phosphate  (cytosol)
   Genes: WP_066135652.1

10. Phosphoribosylglycinamide formyltransferase, EC 2.1.2.2
   10-Formyltetrahydrofolate + N1-(5-Phospho-D-ribosyl)glycinamide <=> N2-Formyl-N1-(5-phospho-D-ribosyl)glycinamide + H+ + 5,6,7,8-Tetrahydrofolate  (cytosol)
   Genes: WP_066135646.1

11. Phosphoribosylaminoimidazolecarboxamide formyltransferase, EC 2.1.2.3
   10-Formyltetrahydrofolate + 5-Amino-1-(5-Phospho-D-ribosyl)imidazole-4-carboxamide <=> 5-Formamido-1-(5-phospho-D-ribosyl)imidazole-4-carboxamide + 5,6,7,8-Tetrahydrofolate  (cytosol)
   Genes: WP_066135649.1

12. IMP dehydrogenase, EC 1.1.1.205
   H2O + IMP + NAD+ => H+ + NADH + Xanthosine 5'-phosphate  (cytosol)
   Genes: WP_066146077.1

13. GMP synthase, EC 6.3.5.2
   ATP + L-Glutamine + H2O + Xanthosine 5'-phosphate => AMP + L-Glutamate + GMP + 2 H+ + Diphosphate  (cytosol)
   Genes: WP_066144921.1

14. Guanylate kinase  GMPdATP, EC 2.7.4.8
   DATP + GMP <=> DADP + GDP  (cytosol)
   Genes: WP_066139812.1

15. Orotidine-5'-phosphate decarboxylase, EC 4.1.1.23
   H+ + Orotidine 5'-phosphate => CO2 + UMP  (cytosol)
   Genes: WP_066139827.1

16. Phosphoribosylaminoimidazolesuccinocarboxamide synthase, EC 6.3.2.6
   5-amino-1-(5-phospho-D-ribosyl)imidazole-4-carboxylate + L-Aspartate + ATP => (S)-2-[5-Amino-1-(5-phospho-D-ribosyl)imidazole-4-carboxamido]succinate + ADP + H+ + Phosphate  (cytosol)
   Genes: WP_066143548.1

17. Adenylosuccinate lyase, EC 4.3.2.2
   (S)-2-[5-Amino-1-(5-phospho-D-ribosyl)imidazole-4-carboxamido]succinate <=> 5-Amino-1-(5-Phospho-D-ribosyl)imidazole-4-carboxamide + Fumarate  (cytosol)

Genes: WP_066135649.1, WP_066142389.1, WP_066139845.1, WP_066143928.1, WP_066139831.1, WP_066139834.1, WP_066139842.1, WP_066135646.1, WP_066139812.1, WP_066135639.1, WP_082788697.1, WP_066144921.1, WP_066146077.1, WP_066139827.1, WP_066139824.1, WP_066135652.1, WP_066143548.1

Subsystem: Purine and Pyrimidine Biosynthesis